Pyridoxal 5'-phosphate biosynthesis in Deinococcus aerius

Class: Cofactor biosynthesis. Proteins placed by automatic annotation (unreviewed entries).

Member: pyridoxal 5'-phosphate synthase (glutamine hydrolyzing) (EC 4.3.3.6). Genes: pdxS (DAERI_090203, A0A2I9DUY9)
  aldehydo-D-ribose 5-phosphate + D-glyceraldehyde 3-phosphate + L-glutamine = pyridoxal 5'-phosphate + L-glutamate + phosphate + 3 H2O + H(+) [RHEA:31507]
Member: pyridoxal 5'-phosphate synthase (glutamine hydrolyzing) (EC 4.3.3.6); glutaminase (EC 3.5.1.2). Genes: pdxT (DAERI_090202, A0A2I9D787)
  aldehydo-D-ribose 5-phosphate + D-glyceraldehyde 3-phosphate + L-glutamine = pyridoxal 5'-phosphate + L-glutamate + phosphate + 3 H2O + H(+) [RHEA:31507]
  L-glutamine + H2O = L-glutamate + NH4(+) [RHEA:15889]
